FAD biosynthesis in Actinomyces slackii

Class: Cofactor biosynthesis. Proteins placed by automatic annotation (unreviewed entries).

Sub-pathway: FAD from FMN
Step 1 of 1: FAD synthase (EC 2.7.7.2); riboflavin kinase (EC 2.7.1.26). Genes: ribF (NCTC11923_02238, A0A448KF52)
  FMN + ATP + H(+) = FAD + diphosphate [RHEA:17237]
  riboflavin + ATP = FMN + ADP + H(+) [RHEA:14357]
